Ligand: Os04g0649900
Organism: Oryza sativa Japonica Group

Receptors in cell-cell communication lists:
BC1 (Transcription factor BC1): listed by PlantPhoneDB; from orthologs
C7J409: listed by PlantPhoneDB; from orthologs
CESA4 (Cellulose synthase A catalytic subunit 4 [UDP-forming]): listed by PlantPhoneDB; from orthologs
CESA7 (Cellulose synthase A catalytic subunit 7 [UDP-forming]): listed by PlantPhoneDB; from orthologs
CESA9 (Cellulose synthase A catalytic subunit 9 [UDP-forming]): listed by PlantPhoneDB; from orthologs
Os01g0364100: listed by PlantPhoneDB; from orthologs
Os02g0111600: listed by PlantPhoneDB; from orthologs
Os04g0685300: listed by PlantPhoneDB; from orthologs
Os06g0170100: listed by PlantPhoneDB; from orthologs
Os06g0705200: listed by PlantPhoneDB; from orthologs
Q0J111: listed by PlantPhoneDB; from orthologs
Q5VSC1: listed by PlantPhoneDB; from orthologs
Q5Z8A9: listed by PlantPhoneDB; from orthologs
Q5Z8U0: listed by PlantPhoneDB; from orthologs
Q6K1S9: listed by PlantPhoneDB; from orthologs
Q6K4J3: listed by PlantPhoneDB; from orthologs
Q6Z8Y6: listed by PlantPhoneDB; from orthologs
Q7XKV8: listed by PlantPhoneDB; from orthologs